Organism: Faecalibacterium hattorii. Proteins placed by automatic annotation (unreviewed entries).

Member: phosphopentomutase (EC 5.4.2.7). Genes: deoB (C4N23_04090, A0A329UN61)
  alpha-D-ribose 1-phosphate = D-ribose 5-phosphate [RHEA:18793]
  2-deoxy-alpha-D-ribose 1-phosphate = 2-deoxy-D-ribose 5-phosphate [RHEA:27658]

Pathway: 5-phospho-alpha-D-ribose 1-diphosphate biosynthesis (metabolic intermediate biosynthesis) in Faecalibacterium hattorii.
